One subsystem of EMBL GEMs Nocardia brevicatena NBRC 12119, a genome-scale metabolic model of Nocardia brevicatena NBRC 12119: 5 reactions and 4 genes.
The model file names no subsystems; reactions are grouped by the subsystem or pathway that their identifiers have in BiGG, VMH, KEGG or MetaCyc, so a group may be only a fragment of its pathway.

reaction | equation | compartment | EC | gene rule | PMID
3-hydroxyacyl-CoA dehydratase (3-hydroxyisobutyryl-CoA) (mitochondria) | H2O + 2-Methylprop-2-enoyl-CoA -> (S)-3-Hydroxyisobutyryl-CoA | cytosol | 4.2.1.17 | - | -
2 Methylprop 2 enoyl CoA  2 Methylbut 2 enoyl CoA | H2O + Trans-2-Methylbut-2-enoyl-CoA <-> (S)-3-Hydroxy-2-methylbutyryl-CoA | cytosol | 4.2.1.17 | WP_040840982.1 or WP_051161442.1 | -
3 hydroxyacyl CoA dehydrogenase  2 Methylacetoacetyl CoA | Nicotinamide adenine dinucleotide + (S)-3-Hydroxy-2-methylbutyryl-CoA <-> H+ + Nicotinamide adenine dinucleotide - reduced + 2-Methyl-3-acetoacetyl-CoA | cytosol | 1.1.1.35 | - | -
2-Methylacetyl-CoA thiolase | Coenzyme A + 2-Methyl-3-acetoacetyl-CoA -> Acetyl-CoA + Propanoyl-CoA | cytosol | 2.3.1.9 | WP_040833125.1 or WP_040837924.1 | -
2-oxoisovalerate dehydrogenase (acylating; 3-methyl-2-oxopentanoate) | (S)-3-Methyl-2-oxopentanoate + Coenzyme A + Nicotinamide adenine dinucleotide -> CO2 + Nicotinamide adenine dinucleotide - reduced + 2-Methylbutanoyl-CoA | cytosol | 1.2.1.25 | - | -

Subsystem: Valine, leucine and isoleucine degradation